Mannan Metabolism in Spirosoma endophyticum DSM 26130
Subsystem of EMBL GEMs Spirosoma endophyticum DSM 26130, a genome-scale metabolic model of Spirosoma endophyticum DSM 26130. It holds 9 reactions and 3 genes.
The model file names no subsystems; reactions are grouped by the subsystem or pathway that their identifiers have in BiGG, VMH, KEGG or MetaCyc, so a group may be only a fragment of its pathway.

reaction | equation | compartment | EC | gene rule | PMID
GALMAN600a_e: Hydrolysis of galactomannan (extracellular) | 149 H2O + Galactomannan (n=600 repeat units mannose, alpha-1,4 man) → 150 Galactomannan(n=4 repeat units mannose, alpha-1,4 man) | extracellular space | - | WP_093824271.1 | -
GALMAN600b_e: Hydrolysis of galactomannan (extracellular) | 99 H2O + Galactomannan (n=600 repeat units mannose, alpha-1,4 man) → 100 Galactomannan(n=6 repeat units mannose, alpha-1,4 man) | extracellular space | - | WP_093824271.1 | -
GALMAN600c_e: Hydrolysis of galactomannan (extracellular) | 124 H2O + Galactomannan (n=600 repeat units mannose, alpha-1,4 man) → 75 Galactomannan(n=4 repeat units mannose, alpha-1,4 man) + 50 Galactomannan(n=6 repeat units mannose, alpha-1,4 man) | extracellular space | - | WP_093824271.1 | -
GLCMAN600a_e: Hydrolysis of glucomannan (extracellular) | 149 H2O + Glucomannan (n=600 repeat units, glc beta-1,4 man) → 150 Glucomannan (n=4 repeat units, glc beta-1,4 man) | extracellular space | - | WP_093824271.1 and WP_093829175.1 | -
GLCMAN600b_e: Hydrolysis of glucomannan (extracellular) | 99 H2O + Glucomannan (n=600 repeat units, glc beta-1,4 man) → 100 Glucomannan (n=6 repeat units, glc beta-1,4 man) | extracellular space | - | WP_093824271.1 and WP_093829175.1 | -
GLCMAN600c_e: Hydrolysis of glucomannan (extracellular) | 124 H2O + Glucomannan (n=600 repeat units, glc beta-1,4 man) → 75 Glucomannan (n=4 repeat units, glc beta-1,4 man) + 50 Glucomannan (n=6 repeat units, glc beta-1,4 man) | extracellular space | - | WP_093824271.1 and WP_093829175.1 | -
MANA3: Mannase | H2O + Mannotetraose → D-Mannose + Mannotriose (beta-1,4) | cytosol | - | WP_093824263.1 | -
MANA2: Mannase | H2O + Mannotriose (beta-1,4) → D-Mannose + Mannobiose (beta-1,4) | cytosol | - | WP_093824263.1 | -
MANA1: Mannase | H2O + Mannobiose (beta-1,4) → 2 D-Mannose | cytosol | - | WP_093824263.1 | -